UDP-α-D-glucuronate biosynthesis (from myo-inositol)

Organism: Malus domestica
Source: MdomesticaCyc enzyme list, placed on PMN pathways by enzyme name (computationally predicted pathway/genome database)

Steps:
1. dioxygen + myo-inositol => aldehydo-D-glucuronate + H+ + H2O (EC 1.13.99.1; MYO-INOSITOL-OXYGENASE-RXN)
   enzyme: myo-inositol oxygenase, encoded by MD02G1069300, MD12G1147200, MD15G1201000, MD16G1007900, MD17G1179500, MD17G1179700
2. D-glucopyranuronate + ATP => α-D-glucuronate 1-phosphate + ADP + H+ (EC 2.7.1.43; GLUCURONOKINASE-RXN)
   enzyme: glucuronokinase, encoded by MD09G1023000, MD17G1022300, MD17G1022500
3. H+ + α-D-glucuronate 1-phosphate + UTP <=> UDP-α-D-glucuronate + diphosphate (EC 2.7.7.44; 2.7.7.44-RXN)
   enzyme: glucuronate-1-phosphate uridylyltransferase, encoded by MD15G1133100

Genes (10): MD02G1069300, MD12G1147200, MD15G1201000, MD16G1007900, MD17G1179500, MD17G1179700, MD09G1023000, MD17G1022300, MD17G1022500, MD15G1133100

Identifier: PWY-4841
Synonyms: UDP-D-GlcA biosynthesis; UDP-D-glucuronic acid biosynthesis; inositol oxidation pathway
Pathway class: Cyclitol Degradation; UDP-sugar Biosynthesis
Linked pathways: UDP-α-D-glucuronate -> UDP-α-D-galacturonate biosynthesis I (from UDP-D-glucuronate) -> UDP-α-D-xylose biosynthesis
Evidence in the reference record: experimental
References: PMID 14976233, 15660207, 11554483, 5570433

Summary (from the reference record of this pathway):
General Background In plants, a large amount of the cell-wall biomass is derived from the precursor UDP-glucuronate (UDP-GlcA) through the complex interconversion of nucleotide sugars (for review see [PMID 15134748]). UDP-GlcA is converted to a number of other sugars including UDP-galacturonate, UDP-xylose and UDP-arabinose. UDP-GlcA is synthesized in plants via two independent routes. The more predominant route involves the direct oxidation of UDP-glucose by UDP-glucose dehydrogenase (see UDP-α-D-glucose + H2O + 2 NAD+ => UDP-α-D-glucuronate + 2 NADH + 3 H+). A second pathway (this pathway) however has been described in plants and relies on the oxygenation of myo-inositol. Free myo-inositol is synthesized from glucose-6-phosphate, phytate or acquired from exogenous sources. Key Notes on the Enzymes: Within the inositol oxygenase pathway, myo-inositol is converted into free GlcA by myo-inositol oxygenase (MIOX, EC 1.13.99.1). This enzyme is a key committing step in the pathway as it catalyzes the thermodynamically irreversible oxygenative cleavage of myo-inositol to GlcA. The second step of the pathway involves the conversion of GlcA into GlcA 1-phosphate. This reaction is catalyzed by a glucuronokinase in the presence of ATP and Mg2+. This catalytic activity has been reported in several plants (for example, Zea mays, Nicotiana tabacum, and Glycine max ). It was first characterized in more detail only in Phaseolus aureus and Lilium longifolium [PMID 192151, 13661996], but work on the latter enzyme eventually allowed for the identification of a full-length functional glucuronokinase in Arabidopsis thaliana [PMID 19951951]. The last step of the pathway is catalyzed by enzymes with UDP-glucuronate pyrophosphate activity. One enzyme partially purified from barley seedlings was shown to catalyze the conversion of GlcA 1-phosphate into UDP-GlcA [PMID 5570433]. The study of this enzyme suggested that the production of UDP-GlcA from myo-inositol might be the predominant route in young barley seedlings. A second enzyme isolated from pea sprouts was also shown to catalyze this reaction. Interestingly, this enzyme was able to convert a wide range of monosaccharides 1-phosphate to their activated UDP-sugar form. This enzyme was postulated to be involved in the formation of UDP-sugars at the end of salvage pathways in higher plants [PMID 15326166].
